One subsystem of EMBL GEMs Luteimonas abyssi XH031, a genome-scale metabolic model of Luteimonas abyssi XH031: 20 reactions and 22 genes.
The model file names no subsystems; reactions are grouped by the subsystem or pathway that their identifiers have in BiGG, VMH, KEGG or MetaCyc, so a group may be only a fragment of its pathway.

reaction | equation | compartment | EC | gene rule | PMID
3-deoxy-D-arabino-heptulosonate 7-phosphate synthetase | D-Erythrose 4-phosphate + H2O + Phosphoenolpyruvate -> 2-Dehydro-3-deoxy-D-arabino-heptonate 7-phosphate + Phosphate | cytosol | 2.5.1.54 | WP_058835360.1 or WP_082672411.1 | -
3-dehydroquinate synthase | 2-Dehydro-3-deoxy-D-arabino-heptonate 7-phosphate -> 3-Dehydroquinate + Phosphate | cytosol | 4.2.3.4 | WP_058834059.1 | -
3-dehydroquinate dehydratase, irreversible | 3-Dehydroquinate -> 3-Dehydroshikimate + H2O | cytosol | 4.2.1.10 | WP_058835646.1 | -
Shikimate dehydrogenase | 3-Dehydroshikimate + H+ + NADPH <-> NADP+ + Shikimate | cytosol | 1.1.1.282 | WP_058835848.1 | -
Shikimate kinase | ATP + Shikimate -> ADP + H+ + Shikimate 5-phosphate | cytosol | 2.7.1.71 | WP_058834060.1 | -
3-phosphoshikimate 1-carboxyvinyltransferase | Phosphoenolpyruvate + Shikimate 5-phosphate <-> 5-O-(1-Carboxyvinyl)-3-phosphoshikimate + Phosphate | cytosol | 2.5.1.19 | WP_058834540.1 | -
Chorismate synthase | 5-O-(1-Carboxyvinyl)-3-phosphoshikimate -> Chorismate + Phosphate | cytosol | 4.2.3.5 | WP_058834959.1 | -
Anthranilate synthase | Chorismate + L-Glutamine -> Anthranilate + L-Glutamate + H+ + Pyruvate | cytosol | 4.1.3.27 | (WP_058833841.1 and WP_058833843.1) or (WP_058833843.1 and WP_082672604.1) | -
Anthranilate phosphoribosyltransferase | Anthranilate + 5-Phospho-alpha-D-ribose 1-diphosphate -> Diphosphate + N-(5-Phospho-D-ribosyl)anthranilate | cytosol | 2.4.2.18 | WP_058833844.1 | -
Phosphoribosylanthranilate isomerase (irreversible) | N-(5-Phospho-D-ribosyl)anthranilate -> 1-(2-Carboxyphenylamino)-1-deoxy-D-ribulose 5-phosphate | cytosol | 5.3.1.24 | WP_058834954.1 | -
Indole-3-glycerol-phosphate synthase | 1-(2-Carboxyphenylamino)-1-deoxy-D-ribulose 5-phosphate + H+ -> C'-(3-Indolyl)-glycerol 3-phosphate + CO2 + H2O | cytosol | 4.1.1.48 | WP_058833845.1 | -
Tryptophan synthase (indoleglycerol phosphate) | C'-(3-Indolyl)-glycerol 3-phosphate + L-Serine -> Glyceraldehyde 3-phosphate + H2O + L-Tryptophan | cytosol | 4.2.1.20 | WP_058834951.1 and WP_058834953.1 | -
Tryptophan synthase (indoleglycerol phosphate) | C'-(3-Indolyl)-glycerol 3-phosphate -> Glyceraldehyde 3-phosphate + Indole | cytosol | 4.2.1.20 | WP_058834951.1 | -
Tryptophan synthase (indole) | Indole + L-Serine -> H2O + L-Tryptophan | cytosol | 4.2.1.20 | WP_058834953.1 | -
Phenylalanine transaminase | 2-Oxoglutarate + L-Phenylalanine <-> L-Glutamate + Phenylpyruvate | cytosol | 2.6.1.9 | WP_058836078.1 or WP_082672431.1 or WP_082672561.1 or WP_082672656.1 | -
Tyrosine transaminase | 2-Oxoglutarate + L-Tyrosine <-> 3-(4-Hydroxyphenyl)pyruvate + L-Glutamate | cytosol | 2.6.1.1, 2.6.1.5, 2.6.1.57 | WP_058836078.1 or WP_082672561.1 or WP_082672656.1 | -
Chorismate mutase | Chorismate -> Prephenate | cytosol | 5.4.99.5 | WP_058834539.1 or WP_058836473.1 | -
Prephenate dehydrogenase | NAD+ + Prephenate -> 3-(4-Hydroxyphenyl)pyruvate + CO2 + NADH | cytosol | 1.3.1.12 | WP_058834540.1 or WP_058836473.1 | -
Prephenate dehydratase | H+ + Prephenate -> CO2 + H2O + Phenylpyruvate | cytosol | 4.2.1.91 | WP_058834539.1 | -
Indole 3 pyruvate decarboxylase | H+ + Indolepyruvate <-> CO2 + Indole 3 acetaldehyde | cytosol | 4.1.1.74 | - | -

Genes: WP_058833844.1, WP_058833841.1, WP_058833843.1, WP_082672604.1, WP_058834539.1, WP_058836473.1, WP_058834959.1, WP_058835360.1, WP_082672411.1, WP_058834059.1, WP_058835646.1, WP_058833845.1, WP_058836078.1, WP_082672431.1, WP_082672561.1, WP_082672656.1, WP_058834540.1, WP_058834954.1, WP_058835848.1, WP_058834060.1, WP_058834951.1, WP_058834953.1

Subsystem: Tyrosine, Tryptophan, and Phenylalanine Metabolism